Sphingolipid metabolism - Gottfriedia acidiceleris
KEGG pathway gaj00600
Organism: Gottfriedia acidiceleris (Prokaryotes > Bacteria > Bacilli > Gottfriedia)
The steps and any description are KEGG's general ones. This genome's genes are matched to them by orthology.
Class: Metabolism > Lipid metabolism

## Reactions
Digalactosylceramide => Galactosylceramide. Digalactosylceramide + H2O <=> Galactosylceramide + D-Galactose (R04019, EC 3.2.1.22). Catalysed by alpha-galactosidase: MY490_09540.
alpha-D-Galactosyl-(1->4)-beta-D-galactosyl-(1->4)-beta-D-glucosyl-(1<->1)-ceramide => Lactosylceramide. alpha-D-Galactosyl-(1->4)-beta-D-galactosyl-(1->4)-beta-D-glucosyl-(1<->1)-ceramide + H2O <=> D-Galactose + Lactosylceramide (R03618, EC 3.2.1.22). Catalysed by alpha-galactosidase: MY490_09540.
